# Cd163
Organism: Rattus norvegicus

Ligands in cell-cell communication lists:
1. Adamts13: listed by ConnectomeDB2025; inferred from the human pair; PMID 29296945
2. Hp (Haptoglobin): listed by ConnectomeDB2025; inferred from the human pair; PMID 27294203
3. Tnfsf12: listed by ConnectomeDB2025; inferred from the human pair; PMID 19473660